DNA damage response > DNA damage sensing and signalling > DNA damage response regulator (SOG1)
Coffea canephora, MapMan bin assignment (PLAZA 5.0)

Identifier: 14.1.2
Parent bin: DNA damage response > DNA damage sensing and signalling

Genes assigned to this bin (2):
- Cc07_g01550
- Cc11_g10610
